MapMan bin: Protein biosynthesis > organelle machinery > peptide deformylation
Species: Durio zibethinus
Database: MapMan bin assignment (PLAZA 5.0)
Identifier: 17.7.6
Parent bin: Protein biosynthesis > organelle machinery
Child terms with annotated genes: Protein biosynthesis > organelle machinery > peptide deformylation > formylmethionine deformylase (PDF) (2)

Protein biosynthesis > organelle machinery > peptide deformylation > formylmethionine deformylase (PDF) (2):
Duzib187G0986, Duzib235G0601
